A KEGG organism pathway
Organism: Acetobacterium woodii (Prokaryotes > Bacteria > Clostridia > Acetobacterium)
The steps and any description are KEGG's general ones. This genome's genes are matched to them by orthology.

Interactions and regulation (reference wiring, genes placed by orthology):
Key: -> activation, -| inhibition, => induced expression, =| repressed expression, --- binding, -+- dissociation, ..> indirect effect, -/- lost interaction, ... state change.
iscS1/iscS2 -> moeB
iscS1/iscS2 -> thiI

Genes:
iscS1 (Awo_c09780): cysteine desulfurase IscS1 [K04487; EC 2.8.1.7]
iscS2 (Awo_c12940): cysteine desulfurase IscS2 [K04487; EC 2.8.1.7]
mnmA (Awo_c02910): tRNA (5-methylaminomethyl-2-thiouridylate) methyltransferase MnmA [K00566; EC 2.8.1.13]
trmU (Awo_c23800): tRNA (5-methylaminomethyl-2-thiouridylate)-methyltransferase TrmU [K00566; EC 2.8.1.13]
moaA2 (Awo_c14230): molybdenum cofactor biosynthesis protein A [K03639; EC 4.1.99.22]
moeB (Awo_c14220): molybdopterin biosynthesis protein MoeB [K21029; EC 2.7.7.80]
moaC (Awo_c14240): molybdenum cofactor biosynthesis protein C [K03637; EC 4.6.1.17]
thiI (Awo_c12950): thiamine biosynthesis protein ThiI [K03151; EC 2.8.1.4]

Name of this pathway: Sulfur relay system - Acetobacterium woodii
KEGG pathway awo04122
Class: Genetic Information Processing > Folding, sorting and degradation
